Hydrogen sulfide biosynthesis in Streptomyces dioscori

Class: Sulfur metabolism. Proteins placed by automatic annotation (unreviewed entries).

Sub-pathway: sulfite from sulfate
Step 2 of 3: adenylyl-sulfate kinase (EC 2.7.1.25). Genes: cysC (C6Y14_41800, A0A2P8PU59), cysC (C6Y14_11330, A0A2P8QAG1)
  adenosine 5'-phosphosulfate + ATP = 3'-phosphoadenylyl sulfate + ADP + H(+) [RHEA:24152]
